Organism: Cardamine hirsuta
Source: MapMan bin assignment (PLAZA 5.0)

Cytosolic triose-phosphate isomerase (1):
CARHR165460

Cytosolic fructose-bisphosphate aldolase (4):
CARHR209610 CARHR234110 CARHR130760 CARHR162810

Cytosolic fructose-1,6-bisphosphatase (1):
CARHR035610

Cytosolic phosphoglucose isomerase (2):
CARHR181650, CARHR213980

Cytosolic phosphoglucomutase (1):
CARHR023640

Cytosolic UDP-glucose pyrophosphorylase (1):
CARHR077270

Synthase (4):
CARHR004320, CARHR192550, CARHR261210, CARHR202190

Phosphatase (4):
CARHR041600, CARHR130100, CARHR162110, CARHR164190

MapMan bin: Carbohydrate metabolism > sucrose metabolism > biosynthesis
Identifier: 3.1.2
Parent bin: Carbohydrate metabolism > sucrose metabolism
Child terms with annotated genes: Carbohydrate metabolism > sucrose metabolism > biosynthesis > cytosolic triose-phosphate isomerase (1); Carbohydrate metabolism > sucrose metabolism > biosynthesis > cytosolic fructose-bisphosphate aldolase (4); Carbohydrate metabolism > sucrose metabolism > biosynthesis > cytosolic fructose-1,6-bisphosphatase (1); Carbohydrate metabolism > sucrose metabolism > biosynthesis > cytosolic phosphoglucose isomerase (2); Carbohydrate metabolism > sucrose metabolism > biosynthesis > cytosolic phosphoglucomutase (1); Carbohydrate metabolism > sucrose metabolism > biosynthesis > cytosolic UDP-glucose pyrophosphorylase (1); Carbohydrate metabolism > sucrose metabolism > biosynthesis > sucrose-phosphate synthase (4); Carbohydrate metabolism > sucrose metabolism > biosynthesis > sucrose-phosphate phosphatase (4)
